MapMan bin: RNA processing > RNA modification > histidine-tRNA maturation
Species: Lolium perenne
Database: MapMan bin assignment (PLAZA 5.0)
Identifier: 16.5.10
Parent bin: RNA processing > RNA modification
Child terms with annotated genes: RNA processing > RNA modification > histidine-tRNA maturation > histidine-tRNA guanylyltransferase (ICA) (1)

RNA processing > RNA modification > histidine-tRNA maturation > histidine-tRNA guanylyltransferase (ICA) (1):
- V3.Lp_chr3_0G9222
